L-leucine biosynthesis in Nonomuraea fuscirosea

Class: Amino-acid biosynthesis. Proteins placed by automatic annotation (unreviewed entries).

Sub-pathway: L-leucine from 3-methyl-2-oxobutanoate
Step 1 of 4: 2-isopropylmalate synthase (EC 2.3.3.13). Genes: leuA (B0I32_12458, A0A2T0MKA3), leuA (B0I32_102381, A0A2T0N967)
  3-methyl-2-oxobutanoate + acetyl-CoA + H2O = (2S)-2-isopropylmalate + CoA + H(+) [RHEA:21524]
Step 2 of 4: 3-isopropylmalate dehydratase (EC 4.2.1.33). Genes: leuD (B0I32_12356, A0A2T0MKY2), leuC (B0I32_12357, A0A2T0ML25)
  (2R,3S)-3-isopropylmalate = (2S)-2-isopropylmalate [RHEA:32287]
Step 4 of 4: branched-chain-amino-acid transaminase (EC 2.6.1.42). Genes: ilvE (B0I32_1095, A0A2T0MXX0)
  L-leucine + 2-oxoglutarate = 4-methyl-2-oxopentanoate + L-glutamate [RHEA:18321]
  L-isoleucine + 2-oxoglutarate = (S)-3-methyl-2-oxopentanoate + L-glutamate [RHEA:24801]
  L-valine + 2-oxoglutarate = 3-methyl-2-oxobutanoate + L-glutamate [RHEA:24813]
Step 4 of 4: branched-chain-amino-acid transaminase (EC 2.6.1.42). Genes: B0I32_12384 (A0A2T0ML50)
  L-isoleucine + 2-oxoglutarate = (S)-3-methyl-2-oxopentanoate + L-glutamate [RHEA:24801]
  L-leucine + 2-oxoglutarate = 4-methyl-2-oxopentanoate + L-glutamate [RHEA:18321]
  L-valine + 2-oxoglutarate = 3-methyl-2-oxobutanoate + L-glutamate [RHEA:24813]
